Organism: Pisum sativum
Source: MapMan bin assignment (PLAZA 5.0)

Genes assigned to this bin (1):
- Psat2g155320

MapMan bin: Carbohydrate metabolism > nucleotide sugar biosynthesis > GDP-L-fucose biosynthesis > de novo biosynthesis > GDP-D-mannose 4,6-dehydratase (MUR1)
Identifier: 3.13.2.1.1
Parent bin: Carbohydrate metabolism > nucleotide sugar biosynthesis > GDP-L-fucose biosynthesis > de novo biosynthesis
